Lipoprotein biosynthesis (signal peptide cleavage) in Catenibacillus scindens

Class: Protein modification. Proteins placed by automatic annotation (unreviewed entries).

Other members. Genes: lspA (HNP82_000776, A0A7W8M415)
